L-methionine biosynthesis via de novo pathway in Aphelocoma coerulescens

Class: Amino-acid biosynthesis. Proteins placed by automatic annotation (unreviewed entries).

Sub-pathway: L-methionine from L-homocysteine (MetH route)
Step 1 of 1: methionine synthase (EC 2.1.1.13). Genes: Mtr_1 (APHCOE_R01310, A0A7K7C6R1)
  (6S)-5-methyl-5,6,7,8-tetrahydrofolate + L-homocysteine = (6S)-5,6,7,8-tetrahydrofolate + L-methionine [RHEA:11172]

Not placed at a step:
Other members. Genes: Bhmt (APHCOE_R01053, A0A7K7C0Y1)
